Glycerolipid metabolism in Salvator merianae

Class: Lipid metabolism. Proteins placed by automatic annotation (unreviewed entries).

Member: diacylglycerol kinase (ATP) (EC 2.7.1.107). Genes: ENSSMRG00000002142.1 (A0A8D0B017), ENSSMRG00000021997.1 (A0A8D0E9R7)
  a 1,2-diacyl-sn-glycerol + ATP = a 1,2-diacyl-sn-glycero-3-phosphate + ADP + H(+) [RHEA:10272]
  1,2-di-(9Z-octadecenoyl)-sn-glycerol + ATP = 1,2-di-(9Z-octadecenoyl)-sn-glycero-3-phosphate + ADP + H(+) [RHEA:40327]
Member: diacylglycerol kinase (ATP) (EC 2.7.1.107). Genes: ENSSMRG00000016019.1 (A0A8D0CF22)
  a 1,2-diacyl-sn-glycerol + ATP = a 1,2-diacyl-sn-glycero-3-phosphate + ADP + H(+) [RHEA:10272]
  1,2-di-(9Z-octadecenoyl)-sn-glycerol + ATP = 1,2-di-(9Z-octadecenoyl)-sn-glycero-3-phosphate + ADP + H(+) [RHEA:40327]
  1-octadecanoyl-2-(5Z,8Z,11Z,14Z-eicosatetraenoyl)-sn-glycerol + ATP = 1-octadecanoyl-2-(5Z,8Z,11Z,14Z-eicosatetraenoyl)-sn-glycero-3-phosphate + ADP + H(+) [RHEA:40323]
Member: diacylglycerol kinase (ATP) (EC 2.7.1.107); alkylglycerol kinase (EC 2.7.1.93). Genes: ENSSMRG00000019422.1 (A0A8D0E219)
  a 1,2-diacyl-sn-glycerol + ATP = a 1,2-diacyl-sn-glycero-3-phosphate + ADP + H(+) [RHEA:10272]
  1,2-di-(9Z-octadecenoyl)-sn-glycerol + ATP = 1,2-di-(9Z-octadecenoyl)-sn-glycero-3-phosphate + ADP + H(+) [RHEA:40327]
  1-octadecanoyl-2-(5Z,8Z,11Z,14Z-eicosatetraenoyl)-sn-glycerol + ATP = 1-octadecanoyl-2-(5Z,8Z,11Z,14Z-eicosatetraenoyl)-sn-glycero-3-phosphate + ADP + H(+) [RHEA:40323]
  1-O-hexadecyl-2-acetyl-sn-glycerol + ATP = 1-O-hexadecyl-2-acetyl-sn-glycero-3-phosphate + ADP + H(+) [RHEA:41676]
  1-O-hexadecyl-sn-glycerol + ATP = 1-O-hexadecyl-sn-glycero-3-phosphate + ADP + H(+) [RHEA:41672]
  1-O-alkyl-2-acyl-sn-glycerol + ATP = 1-O-alkyl-2-acyl-sn-glycero-3-phosphate + ADP + H(+) [RHEA:44072]
  a 1-O-alkyl-sn-glycerol + ATP = a 1-O-alkyl-sn-glycero-3-phosphate + ADP + H(+) [RHEA:16937]
Member: diacylglycerol kinase (ATP) (EC 2.7.1.107). Genes: ENSSMRG00000008095.1 (A0A8D0BMW8)
  a 1,2-diacyl-sn-glycerol + ATP = a 1,2-diacyl-sn-glycero-3-phosphate + ADP + H(+) [RHEA:10272]
  1,2-di-(9Z-octadecenoyl)-sn-glycerol + ATP = 1,2-di-(9Z-octadecenoyl)-sn-glycero-3-phosphate + ADP + H(+) [RHEA:40327]
  1-octadecanoyl-2-(5Z,8Z,11Z,14Z-eicosatetraenoyl)-sn-glycerol + ATP = 1-octadecanoyl-2-(5Z,8Z,11Z,14Z-eicosatetraenoyl)-sn-glycero-3-phosphate + ADP + H(+) [RHEA:40323]
  1,2-didecanoyl-sn-glycerol + ATP = 1,2-didecanoyl-sn-glycero-3-phosphate + ADP + H(+) [RHEA:43428]
Member: diacylglycerol kinase (ATP) (EC 2.7.1.107); alkylglycerol kinase (EC 2.7.1.93). Genes: ENSSMRG00000005548.1 (A0A8D0BEF4)
  a 1,2-diacyl-sn-glycerol + ATP = a 1,2-diacyl-sn-glycero-3-phosphate + ADP + H(+) [RHEA:10272]
  1,2-di-(9Z-octadecenoyl)-sn-glycerol + ATP = 1,2-di-(9Z-octadecenoyl)-sn-glycero-3-phosphate + ADP + H(+) [RHEA:40327]
  1-octadecanoyl-2-(5Z,8Z,11Z,14Z-eicosatetraenoyl)-sn-glycerol + ATP = 1-octadecanoyl-2-(5Z,8Z,11Z,14Z-eicosatetraenoyl)-sn-glycero-3-phosphate + ADP + H(+) [RHEA:40323]
  1,2-didecanoyl-sn-glycerol + ATP = 1,2-didecanoyl-sn-glycero-3-phosphate + ADP + H(+) [RHEA:43428]
  a 1-O-alkyl-sn-glycerol + ATP = a 1-O-alkyl-sn-glycero-3-phosphate + ADP + H(+) [RHEA:16937]
  1-O-hexadecyl-2-acetyl-sn-glycerol + ATP = 1-O-hexadecyl-2-acetyl-sn-glycero-3-phosphate + ADP + H(+) [RHEA:41676]
  1-O-alkyl-2-acyl-sn-glycerol + ATP = 1-O-alkyl-2-acyl-sn-glycero-3-phosphate + ADP + H(+) [RHEA:44072]
  1-O-hexadecyl-sn-glycerol + ATP = 1-O-hexadecyl-sn-glycero-3-phosphate + ADP + H(+) [RHEA:41672]
  1-O-hexadecyl-2-(5Z,8Z,11Z,14Z-eicosatetraenoyl)-sn-glycerol + ATP = 1-O-hexadecyl-2-(5Z,8Z,11Z,14Z-eicosatetraenoyl)-sn-glycero-3-phosphate + ADP + H(+) [RHEA:40403]
  1-hexadecanoyl-2-(9Z-octadecenoyl)-sn-glycerol + ATP = 1-hexadecanoyl-2-(9Z-octadecenoyl)-sn-glycero-3-phosphate + ADP + H(+) [RHEA:43416]
  1-O-hexadecyl-2-(9Z-octadecenoyl)-sn-glycerol + ATP = 1-O-hexadecyl-2-(9Z-octadecenoyl)-sn-glycero-3-phosphate + ADP + H(+) [RHEA:40407]
  1-eicosanoyl-2-(5Z,8Z,11Z,14Z)-eicosatetraenoyl-sn-glycerol + ATP = 1-eicosanoyl-2-(5Z,8Z,11Z,14Z)-eicosatetraenoyl-sn-glycero-3-phosphate + ADP + H(+) [RHEA:40331]
  1-hexadecanoyl-2-(5Z,8Z,11Z,14Z-eicosatetraenoyl)-sn-glycerol + ATP = 1-hexadecanoyl-2-(5Z,8Z,11Z,14Z-eicosatetraenoyl)-sn-glycero-3-phosphate + ADP + H(+) [RHEA:40335]
  1,2-di-(5Z,8Z,11Z,14Z)-eicosatetraenoyl-sn-glycerol + ATP = 1,2-di-(5Z,8Z,11Z,14Z)-eicosatetraenoyl-sn-glycero-3-phosphate + ADP + H(+) [RHEA:40351]
  1-octadecanoyl-2-(4Z,7Z,10Z,13Z,16Z,19Z-docosahexaenoyl)-sn-glycerol + ATP = 1-octadecanoyl-2-(4Z,7Z,10Z,13Z,16Z,19Z-docosahexaenoyl)-sn-glycero-3-phosphate + ADP + H(+) [RHEA:40359]
  1,2-ditetradecanoyl-sn-glycerol + ATP = 1,2-ditetradecanoyl-sn-glycero-3-phosphate + ADP + H(+) [RHEA:43444]
  1-octadecanoyl-2-(9Z-octadecenoyl)-sn-glycerol + ATP = 1-octadecanoyl-2-(9Z-octadecenoyl)-sn-glycero-3-phosphate + ADP + H(+) [RHEA:43424]
  1-(9Z-octadecenoyl)-2-hexadecanoyl-sn-glycerol + ATP = 1-(9Z)-octadecenoyl-2-hexadecanoyl-sn-glycero-3-phosphate + ADP + H(+) [RHEA:43420]
Member: diacylglycerol kinase (ATP) (EC 2.7.1.107); alkylglycerol kinase (EC 2.7.1.93). Genes: ENSSMRG00000005548.1 (A0A8D0B837)
  a 1,2-diacyl-sn-glycerol + ATP = a 1,2-diacyl-sn-glycero-3-phosphate + ADP + H(+) [RHEA:10272]
  1,2-di-(9Z-octadecenoyl)-sn-glycerol + ATP = 1,2-di-(9Z-octadecenoyl)-sn-glycero-3-phosphate + ADP + H(+) [RHEA:40327]
  1-octadecanoyl-2-(5Z,8Z,11Z,14Z-eicosatetraenoyl)-sn-glycerol + ATP = 1-octadecanoyl-2-(5Z,8Z,11Z,14Z-eicosatetraenoyl)-sn-glycero-3-phosphate + ADP + H(+) [RHEA:40323]
  1,2-didecanoyl-sn-glycerol + ATP = 1,2-didecanoyl-sn-glycero-3-phosphate + ADP + H(+) [RHEA:43428]
  1-O-alkyl-2-acyl-sn-glycerol + ATP = 1-O-alkyl-2-acyl-sn-glycero-3-phosphate + ADP + H(+) [RHEA:44072]
  a 1-O-alkyl-sn-glycerol + ATP = a 1-O-alkyl-sn-glycero-3-phosphate + ADP + H(+) [RHEA:16937]
  1-O-hexadecyl-2-acetyl-sn-glycerol + ATP = 1-O-hexadecyl-2-acetyl-sn-glycero-3-phosphate + ADP + H(+) [RHEA:41676]
  1-O-hexadecyl-sn-glycerol + ATP = 1-O-hexadecyl-sn-glycero-3-phosphate + ADP + H(+) [RHEA:41672]
  1-O-hexadecyl-2-(5Z,8Z,11Z,14Z-eicosatetraenoyl)-sn-glycerol + ATP = 1-O-hexadecyl-2-(5Z,8Z,11Z,14Z-eicosatetraenoyl)-sn-glycero-3-phosphate + ADP + H(+) [RHEA:40403]
  1-hexadecanoyl-2-(9Z-octadecenoyl)-sn-glycerol + ATP = 1-hexadecanoyl-2-(9Z-octadecenoyl)-sn-glycero-3-phosphate + ADP + H(+) [RHEA:43416]
  1-O-hexadecyl-2-(9Z-octadecenoyl)-sn-glycerol + ATP = 1-O-hexadecyl-2-(9Z-octadecenoyl)-sn-glycero-3-phosphate + ADP + H(+) [RHEA:40407]
  1-hexadecanoyl-2-(5Z,8Z,11Z,14Z-eicosatetraenoyl)-sn-glycerol + ATP = 1-hexadecanoyl-2-(5Z,8Z,11Z,14Z-eicosatetraenoyl)-sn-glycero-3-phosphate + ADP + H(+) [RHEA:40335]
  1,2-di-(5Z,8Z,11Z,14Z)-eicosatetraenoyl-sn-glycerol + ATP = 1,2-di-(5Z,8Z,11Z,14Z)-eicosatetraenoyl-sn-glycero-3-phosphate + ADP + H(+) [RHEA:40351]
  1-eicosanoyl-2-(5Z,8Z,11Z,14Z)-eicosatetraenoyl-sn-glycerol + ATP = 1-eicosanoyl-2-(5Z,8Z,11Z,14Z)-eicosatetraenoyl-sn-glycero-3-phosphate + ADP + H(+) [RHEA:40331]
  1-octadecanoyl-2-(9Z-octadecenoyl)-sn-glycerol + ATP = 1-octadecanoyl-2-(9Z-octadecenoyl)-sn-glycero-3-phosphate + ADP + H(+) [RHEA:43424]
  1-(9Z-octadecenoyl)-2-hexadecanoyl-sn-glycerol + ATP = 1-(9Z)-octadecenoyl-2-hexadecanoyl-sn-glycero-3-phosphate + ADP + H(+) [RHEA:43420]
  1,2-ditetradecanoyl-sn-glycerol + ATP = 1,2-ditetradecanoyl-sn-glycero-3-phosphate + ADP + H(+) [RHEA:43444]
  1-octadecanoyl-2-(4Z,7Z,10Z,13Z,16Z,19Z-docosahexaenoyl)-sn-glycerol + ATP = 1-octadecanoyl-2-(4Z,7Z,10Z,13Z,16Z,19Z-docosahexaenoyl)-sn-glycero-3-phosphate + ADP + H(+) [RHEA:40359]
Member: diacylglycerol kinase (ATP) (EC 2.7.1.107). Genes: ENSSMRG00000021652.1 (A0A8D0E9B4)
  a 1,2-diacyl-sn-glycerol + ATP = a 1,2-diacyl-sn-glycero-3-phosphate + ADP + H(+) [RHEA:10272]
  1,2-di-(9Z-octadecenoyl)-sn-glycerol + ATP = 1,2-di-(9Z-octadecenoyl)-sn-glycero-3-phosphate + ADP + H(+) [RHEA:40327]
  1-octadecanoyl-2-(9Z,12Z)-octadecadienoyl-sn-glycerol + ATP = 1-octadecanoyl-2-(9Z,12Z-octadecadienoyl)-sn-glycero-3-phosphate + ADP + H(+) [RHEA:40339]
  1,2-di-(5Z,8Z,11Z,14Z)-eicosatetraenoyl-sn-glycerol + ATP = 1,2-di-(5Z,8Z,11Z,14Z)-eicosatetraenoyl-sn-glycero-3-phosphate + ADP + H(+) [RHEA:40351]
  1-hexadecanoyl-2-(5Z,8Z,11Z,14Z-eicosatetraenoyl)-sn-glycerol + ATP = 1-hexadecanoyl-2-(5Z,8Z,11Z,14Z-eicosatetraenoyl)-sn-glycero-3-phosphate + ADP + H(+) [RHEA:40335]
  1-eicosanoyl-2-(5Z,8Z,11Z,14Z)-eicosatetraenoyl-sn-glycerol + ATP = 1-eicosanoyl-2-(5Z,8Z,11Z,14Z)-eicosatetraenoyl-sn-glycero-3-phosphate + ADP + H(+) [RHEA:40331]
  1,2-di-(9Z,12Z-octadecadienoyl)-sn-glycerol + ATP = 1,2-di-(9Z,12Z-octadecadienoyl)-sn-glycero-3-phosphate + ADP + H(+) [RHEA:40355]
Member: diacylglycerol O-acyltransferase (EC 2.3.1.20); retinol O-fatty-acyltransferase (EC 2.3.1.76). Genes: ENSSMRG00000009160.1 (A0A8D0BQT1)
  1-octadecanoyl-2-(5Z,8Z,11Z,14Z-eicosatetraenoyl)-sn-glycerol + (9Z)-octadecenoyl-CoA = 1-octadecanoyl-2-(5Z,8Z,11Z,14Z)-eicosatetraenoyl-3-(9Z)-octadecenoyl-sn-glycerol + CoA [RHEA:38307]
  hexadecane-1,2-diol + 2 hexadecanoyl-CoA = 1,2-O,O-dihexadecanoyl-1,2-hexadecanediol + 2 CoA [RHEA:38211]
  hexadecane-1,2-diol + hexadecanoyl-CoA = 2-hydroxyhexadecyl hexadecanoate + CoA [RHEA:38171]
  13-cis-retinol + hexadecanoyl-CoA = 13-cis-retinyl hexadecanoate + CoA [RHEA:55296]
  1,2-di-(9Z-octadecenoyl)-glycerol + (9Z)-octadecenoate + H(+) = 1,2,3-tri-(9Z-octadecenoyl)-glycerol + H2O [RHEA:38379]
  1-O-(9Z-octadecenyl)-glycerol + (9Z)-octadecenoyl-CoA = 1-O-(9Z-octadecyl)-3-(9Z-octadecenoyl)-glycerol + CoA [RHEA:55340]
  1,3-di-(9Z-octadecenoyl)-glycerol + (9Z)-octadecenoyl-CoA = 1,2,3-tri-(9Z-octadecenoyl)-glycerol + CoA [RHEA:38435]
  hexadecan-1-ol + hexadecanoyl-CoA = hexadecyl hexadecanoate + CoA [RHEA:38167]
  2-(9Z-octadecenoyl)-glycerol + (9Z)-octadecenoyl-CoA = 1,2-di-(9Z-octadecenoyl)-sn-glycerol + CoA [RHEA:37911]
  1-(9Z-octadecenoyl)-glycerol + (9Z)-octadecenoyl-CoA = 1,2-di-(9Z-octadecenoyl)-glycerol + CoA [RHEA:37915]
  all-trans-retinol + hexadecanoyl-CoA = all-trans-retinyl hexadecanoate + CoA [RHEA:38175]
  an acyl-CoA + a 1,2-diacyl-sn-glycerol = a triacyl-sn-glycerol + CoA [RHEA:10868]
  1,2-di-(9Z-octadecenoyl)-sn-glycerol + hexadecanoyl-CoA = 1,2-di-(9Z)-octadecenoyl-3-hexadecanoyl-sn-glycerol + CoA [RHEA:38163]
  2,3-di-(9Z)-octadecenoyl-sn-glycerol + (9Z)-octadecenoyl-CoA = 1,2,3-tri-(9Z-octadecenoyl)-glycerol + CoA [RHEA:38439]
  2-(9Z-octadecenoyl)-glycerol + hexadecanoyl-CoA = 1-hexadecanoyl-2-(9Z-octadecenoyl)-sn-glycerol + CoA [RHEA:38071]
  all-trans-retinol + an acyl-CoA = an all-trans-retinyl ester + CoA [RHEA:11488]
  1-O-(9Z-octadecyl)-3-(9Z-octadecenoyl)-glycerol + (9Z)-octadecenoyl-CoA = 1-O-(9Z-octadecenyl)-2,3-di-(9Z-octadecenoyl)glycerol + CoA [RHEA:55344]
  1,2-di-(9Z-octadecenoyl)-sn-glycerol + (9Z)-octadecenoyl-CoA = 1,2,3-tri-(9Z-octadecenoyl)-glycerol + CoA [RHEA:38219]
Member: diacylglycerol kinase (ATP) (EC 2.7.1.107). Genes: ENSSMRG00000016019.1 (A0A8D0CDK8), ENSSMRG00000021997.1 (A0A8D0EAQ8), ENSSMRG00000022813.1 (A0A8D0EBM1)
  1,2-di-(9Z-octadecenoyl)-sn-glycerol + ATP = 1,2-di-(9Z-octadecenoyl)-sn-glycero-3-phosphate + ADP + H(+) [RHEA:40327]
  a 1,2-diacyl-sn-glycerol + ATP = a 1,2-diacyl-sn-glycero-3-phosphate + ADP + H(+) [RHEA:10272]
Member: diacylglycerol kinase (ATP) (EC 2.7.1.107). Genes: ENSSMRG00000016019.1 (A0A8D0CBP1)
  1,2-di-(9Z-octadecenoyl)-sn-glycerol + ATP = 1,2-di-(9Z-octadecenoyl)-sn-glycero-3-phosphate + ADP + H(+) [RHEA:40327]
  a 1,2-diacyl-sn-glycerol + ATP = a 1,2-diacyl-sn-glycero-3-phosphate + ADP + H(+) [RHEA:10272]
  1-octadecanoyl-2-(5Z,8Z,11Z,14Z-eicosatetraenoyl)-sn-glycerol + ATP = 1-octadecanoyl-2-(5Z,8Z,11Z,14Z-eicosatetraenoyl)-sn-glycero-3-phosphate + ADP + H(+) [RHEA:40323]
Member: diacylglycerol kinase (ATP) (EC 2.7.1.107). Genes: ENSSMRG00000008095.1 (A0A8D0BLK4), ENSSMRG00000022098.1 (A0A8D0KNF2)
  1,2-di-(9Z-octadecenoyl)-sn-glycerol + ATP = 1,2-di-(9Z-octadecenoyl)-sn-glycero-3-phosphate + ADP + H(+) [RHEA:40327]
  a 1,2-diacyl-sn-glycerol + ATP = a 1,2-diacyl-sn-glycero-3-phosphate + ADP + H(+) [RHEA:10272]
  1-octadecanoyl-2-(5Z,8Z,11Z,14Z-eicosatetraenoyl)-sn-glycerol + ATP = 1-octadecanoyl-2-(5Z,8Z,11Z,14Z-eicosatetraenoyl)-sn-glycero-3-phosphate + ADP + H(+) [RHEA:40323]
  1,2-didecanoyl-sn-glycerol + ATP = 1,2-didecanoyl-sn-glycero-3-phosphate + ADP + H(+) [RHEA:43428]
Member: diacylglycerol kinase (ATP) (EC 2.7.1.107); alkylglycerol kinase (EC 2.7.1.93). Genes: ENSSMRG00000005548.1 (A0A8D0BNV8)
  1,2-di-(9Z-octadecenoyl)-sn-glycerol + ATP = 1,2-di-(9Z-octadecenoyl)-sn-glycero-3-phosphate + ADP + H(+) [RHEA:40327]
  a 1,2-diacyl-sn-glycerol + ATP = a 1,2-diacyl-sn-glycero-3-phosphate + ADP + H(+) [RHEA:10272]
  1-octadecanoyl-2-(5Z,8Z,11Z,14Z-eicosatetraenoyl)-sn-glycerol + ATP = 1-octadecanoyl-2-(5Z,8Z,11Z,14Z-eicosatetraenoyl)-sn-glycero-3-phosphate + ADP + H(+) [RHEA:40323]
  1,2-didecanoyl-sn-glycerol + ATP = 1,2-didecanoyl-sn-glycero-3-phosphate + ADP + H(+) [RHEA:43428]
  a 1-O-alkyl-sn-glycerol + ATP = a 1-O-alkyl-sn-glycero-3-phosphate + ADP + H(+) [RHEA:16937]
  1-O-hexadecyl-2-acetyl-sn-glycerol + ATP = 1-O-hexadecyl-2-acetyl-sn-glycero-3-phosphate + ADP + H(+) [RHEA:41676]
  1-O-hexadecyl-sn-glycerol + ATP = 1-O-hexadecyl-sn-glycero-3-phosphate + ADP + H(+) [RHEA:41672]
  1-O-alkyl-2-acyl-sn-glycerol + ATP = 1-O-alkyl-2-acyl-sn-glycero-3-phosphate + ADP + H(+) [RHEA:44072]
  1-O-hexadecyl-2-(9Z-octadecenoyl)-sn-glycerol + ATP = 1-O-hexadecyl-2-(9Z-octadecenoyl)-sn-glycero-3-phosphate + ADP + H(+) [RHEA:40407]
  1-O-hexadecyl-2-(5Z,8Z,11Z,14Z-eicosatetraenoyl)-sn-glycerol + ATP = 1-O-hexadecyl-2-(5Z,8Z,11Z,14Z-eicosatetraenoyl)-sn-glycero-3-phosphate + ADP + H(+) [RHEA:40403]
  1-hexadecanoyl-2-(9Z-octadecenoyl)-sn-glycerol + ATP = 1-hexadecanoyl-2-(9Z-octadecenoyl)-sn-glycero-3-phosphate + ADP + H(+) [RHEA:43416]
  1-hexadecanoyl-2-(5Z,8Z,11Z,14Z-eicosatetraenoyl)-sn-glycerol + ATP = 1-hexadecanoyl-2-(5Z,8Z,11Z,14Z-eicosatetraenoyl)-sn-glycero-3-phosphate + ADP + H(+) [RHEA:40335]
  1,2-di-(5Z,8Z,11Z,14Z)-eicosatetraenoyl-sn-glycerol + ATP = 1,2-di-(5Z,8Z,11Z,14Z)-eicosatetraenoyl-sn-glycero-3-phosphate + ADP + H(+) [RHEA:40351]
  1-eicosanoyl-2-(5Z,8Z,11Z,14Z)-eicosatetraenoyl-sn-glycerol + ATP = 1-eicosanoyl-2-(5Z,8Z,11Z,14Z)-eicosatetraenoyl-sn-glycero-3-phosphate + ADP + H(+) [RHEA:40331]
  1-octadecanoyl-2-(4Z,7Z,10Z,13Z,16Z,19Z-docosahexaenoyl)-sn-glycerol + ATP = 1-octadecanoyl-2-(4Z,7Z,10Z,13Z,16Z,19Z-docosahexaenoyl)-sn-glycero-3-phosphate + ADP + H(+) [RHEA:40359]
  1-octadecanoyl-2-(9Z-octadecenoyl)-sn-glycerol + ATP = 1-octadecanoyl-2-(9Z-octadecenoyl)-sn-glycero-3-phosphate + ADP + H(+) [RHEA:43424]
  1,2-ditetradecanoyl-sn-glycerol + ATP = 1,2-ditetradecanoyl-sn-glycero-3-phosphate + ADP + H(+) [RHEA:43444]
  1-(9Z-octadecenoyl)-2-hexadecanoyl-sn-glycerol + ATP = 1-(9Z)-octadecenoyl-2-hexadecanoyl-sn-glycero-3-phosphate + ADP + H(+) [RHEA:43420]
Member: diacylglycerol kinase (ATP) (EC 2.7.1.107); alkylglycerol kinase (EC 2.7.1.93). Genes: ENSSMRG00000005548.1 (A0A8D0BNW8)
  1,2-di-(9Z-octadecenoyl)-sn-glycerol + ATP = 1,2-di-(9Z-octadecenoyl)-sn-glycero-3-phosphate + ADP + H(+) [RHEA:40327]
  a 1,2-diacyl-sn-glycerol + ATP = a 1,2-diacyl-sn-glycero-3-phosphate + ADP + H(+) [RHEA:10272]
  1-octadecanoyl-2-(5Z,8Z,11Z,14Z-eicosatetraenoyl)-sn-glycerol + ATP = 1-octadecanoyl-2-(5Z,8Z,11Z,14Z-eicosatetraenoyl)-sn-glycero-3-phosphate + ADP + H(+) [RHEA:40323]
  1,2-didecanoyl-sn-glycerol + ATP = 1,2-didecanoyl-sn-glycero-3-phosphate + ADP + H(+) [RHEA:43428]
  a 1-O-alkyl-sn-glycerol + ATP = a 1-O-alkyl-sn-glycero-3-phosphate + ADP + H(+) [RHEA:16937]
  1-O-alkyl-2-acyl-sn-glycerol + ATP = 1-O-alkyl-2-acyl-sn-glycero-3-phosphate + ADP + H(+) [RHEA:44072]
  1-O-hexadecyl-sn-glycerol + ATP = 1-O-hexadecyl-sn-glycero-3-phosphate + ADP + H(+) [RHEA:41672]
  1-O-hexadecyl-2-acetyl-sn-glycerol + ATP = 1-O-hexadecyl-2-acetyl-sn-glycero-3-phosphate + ADP + H(+) [RHEA:41676]
  1-O-hexadecyl-2-(5Z,8Z,11Z,14Z-eicosatetraenoyl)-sn-glycerol + ATP = 1-O-hexadecyl-2-(5Z,8Z,11Z,14Z-eicosatetraenoyl)-sn-glycero-3-phosphate + ADP + H(+) [RHEA:40403]
  1-hexadecanoyl-2-(9Z-octadecenoyl)-sn-glycerol + ATP = 1-hexadecanoyl-2-(9Z-octadecenoyl)-sn-glycero-3-phosphate + ADP + H(+) [RHEA:43416]
  1-O-hexadecyl-2-(9Z-octadecenoyl)-sn-glycerol + ATP = 1-O-hexadecyl-2-(9Z-octadecenoyl)-sn-glycero-3-phosphate + ADP + H(+) [RHEA:40407]
  1-hexadecanoyl-2-(5Z,8Z,11Z,14Z-eicosatetraenoyl)-sn-glycerol + ATP = 1-hexadecanoyl-2-(5Z,8Z,11Z,14Z-eicosatetraenoyl)-sn-glycero-3-phosphate + ADP + H(+) [RHEA:40335]
  1-eicosanoyl-2-(5Z,8Z,11Z,14Z)-eicosatetraenoyl-sn-glycerol + ATP = 1-eicosanoyl-2-(5Z,8Z,11Z,14Z)-eicosatetraenoyl-sn-glycero-3-phosphate + ADP + H(+) [RHEA:40331]
  1,2-di-(5Z,8Z,11Z,14Z)-eicosatetraenoyl-sn-glycerol + ATP = 1,2-di-(5Z,8Z,11Z,14Z)-eicosatetraenoyl-sn-glycero-3-phosphate + ADP + H(+) [RHEA:40351]
  1-octadecanoyl-2-(4Z,7Z,10Z,13Z,16Z,19Z-docosahexaenoyl)-sn-glycerol + ATP = 1-octadecanoyl-2-(4Z,7Z,10Z,13Z,16Z,19Z-docosahexaenoyl)-sn-glycero-3-phosphate + ADP + H(+) [RHEA:40359]
  1-(9Z-octadecenoyl)-2-hexadecanoyl-sn-glycerol + ATP = 1-(9Z)-octadecenoyl-2-hexadecanoyl-sn-glycero-3-phosphate + ADP + H(+) [RHEA:43420]
  1,2-ditetradecanoyl-sn-glycerol + ATP = 1,2-ditetradecanoyl-sn-glycero-3-phosphate + ADP + H(+) [RHEA:43444]
  1-octadecanoyl-2-(9Z-octadecenoyl)-sn-glycerol + ATP = 1-octadecanoyl-2-(9Z-octadecenoyl)-sn-glycero-3-phosphate + ADP + H(+) [RHEA:43424]
Member: diacylglycerol kinase (ATP) (EC 2.7.1.107); alkylglycerol kinase (EC 2.7.1.93). Genes: ENSSMRG00000005548.1 (A0A8D0BEW7)
  1,2-di-(9Z-octadecenoyl)-sn-glycerol + ATP = 1,2-di-(9Z-octadecenoyl)-sn-glycero-3-phosphate + ADP + H(+) [RHEA:40327]
  a 1,2-diacyl-sn-glycerol + ATP = a 1,2-diacyl-sn-glycero-3-phosphate + ADP + H(+) [RHEA:10272]
  1-octadecanoyl-2-(5Z,8Z,11Z,14Z-eicosatetraenoyl)-sn-glycerol + ATP = 1-octadecanoyl-2-(5Z,8Z,11Z,14Z-eicosatetraenoyl)-sn-glycero-3-phosphate + ADP + H(+) [RHEA:40323]
  1,2-didecanoyl-sn-glycerol + ATP = 1,2-didecanoyl-sn-glycero-3-phosphate + ADP + H(+) [RHEA:43428]
  a 1-O-alkyl-sn-glycerol + ATP = a 1-O-alkyl-sn-glycero-3-phosphate + ADP + H(+) [RHEA:16937]
  1-O-alkyl-2-acyl-sn-glycerol + ATP = 1-O-alkyl-2-acyl-sn-glycero-3-phosphate + ADP + H(+) [RHEA:44072]
  1-O-hexadecyl-sn-glycerol + ATP = 1-O-hexadecyl-sn-glycero-3-phosphate + ADP + H(+) [RHEA:41672]
  1-O-hexadecyl-2-acetyl-sn-glycerol + ATP = 1-O-hexadecyl-2-acetyl-sn-glycero-3-phosphate + ADP + H(+) [RHEA:41676]
  1-O-hexadecyl-2-(5Z,8Z,11Z,14Z-eicosatetraenoyl)-sn-glycerol + ATP = 1-O-hexadecyl-2-(5Z,8Z,11Z,14Z-eicosatetraenoyl)-sn-glycero-3-phosphate + ADP + H(+) [RHEA:40403]
  1-hexadecanoyl-2-(9Z-octadecenoyl)-sn-glycerol + ATP = 1-hexadecanoyl-2-(9Z-octadecenoyl)-sn-glycero-3-phosphate + ADP + H(+) [RHEA:43416]
  1-O-hexadecyl-2-(9Z-octadecenoyl)-sn-glycerol + ATP = 1-O-hexadecyl-2-(9Z-octadecenoyl)-sn-glycero-3-phosphate + ADP + H(+) [RHEA:40407]
  1-hexadecanoyl-2-(5Z,8Z,11Z,14Z-eicosatetraenoyl)-sn-glycerol + ATP = 1-hexadecanoyl-2-(5Z,8Z,11Z,14Z-eicosatetraenoyl)-sn-glycero-3-phosphate + ADP + H(+) [RHEA:40335]
  1-eicosanoyl-2-(5Z,8Z,11Z,14Z)-eicosatetraenoyl-sn-glycerol + ATP = 1-eicosanoyl-2-(5Z,8Z,11Z,14Z)-eicosatetraenoyl-sn-glycero-3-phosphate + ADP + H(+) [RHEA:40331]
  1,2-di-(5Z,8Z,11Z,14Z)-eicosatetraenoyl-sn-glycerol + ATP = 1,2-di-(5Z,8Z,11Z,14Z)-eicosatetraenoyl-sn-glycero-3-phosphate + ADP + H(+) [RHEA:40351]
  1,2-ditetradecanoyl-sn-glycerol + ATP = 1,2-ditetradecanoyl-sn-glycero-3-phosphate + ADP + H(+) [RHEA:43444]
  1-octadecanoyl-2-(4Z,7Z,10Z,13Z,16Z,19Z-docosahexaenoyl)-sn-glycerol + ATP = 1-octadecanoyl-2-(4Z,7Z,10Z,13Z,16Z,19Z-docosahexaenoyl)-sn-glycero-3-phosphate + ADP + H(+) [RHEA:40359]
  1-(9Z-octadecenoyl)-2-hexadecanoyl-sn-glycerol + ATP = 1-(9Z)-octadecenoyl-2-hexadecanoyl-sn-glycero-3-phosphate + ADP + H(+) [RHEA:43420]
  1-octadecanoyl-2-(9Z-octadecenoyl)-sn-glycerol + ATP = 1-octadecanoyl-2-(9Z-octadecenoyl)-sn-glycero-3-phosphate + ADP + H(+) [RHEA:43424]
Member: diacylglycerol kinase (ATP) (EC 2.7.1.107); alkylglycerol kinase (EC 2.7.1.93). Genes: ENSSMRG00000004995.1 (A0A8D0DIB1)
  1,2-di-(9Z-octadecenoyl)-sn-glycerol + ATP = 1,2-di-(9Z-octadecenoyl)-sn-glycero-3-phosphate + ADP + H(+) [RHEA:40327]
  a 1,2-diacyl-sn-glycerol + ATP = a 1,2-diacyl-sn-glycero-3-phosphate + ADP + H(+) [RHEA:10272]
  1-octadecanoyl-2-(5Z,8Z,11Z,14Z-eicosatetraenoyl)-sn-glycerol + ATP = 1-octadecanoyl-2-(5Z,8Z,11Z,14Z-eicosatetraenoyl)-sn-glycero-3-phosphate + ADP + H(+) [RHEA:40323]
  1,2-didecanoyl-sn-glycerol + ATP = 1,2-didecanoyl-sn-glycero-3-phosphate + ADP + H(+) [RHEA:43428]
  1-O-hexadecyl-sn-glycerol + ATP = 1-O-hexadecyl-sn-glycero-3-phosphate + ADP + H(+) [RHEA:41672]
  a 1-O-alkyl-sn-glycerol + ATP = a 1-O-alkyl-sn-glycero-3-phosphate + ADP + H(+) [RHEA:16937]
  1-O-hexadecyl-2-acetyl-sn-glycerol + ATP = 1-O-hexadecyl-2-acetyl-sn-glycero-3-phosphate + ADP + H(+) [RHEA:41676]
  1-O-alkyl-2-acyl-sn-glycerol + ATP = 1-O-alkyl-2-acyl-sn-glycero-3-phosphate + ADP + H(+) [RHEA:44072]
  1-O-hexadecyl-2-(9Z-octadecenoyl)-sn-glycerol + ATP = 1-O-hexadecyl-2-(9Z-octadecenoyl)-sn-glycero-3-phosphate + ADP + H(+) [RHEA:40407]
  1-O-hexadecyl-2-(5Z,8Z,11Z,14Z-eicosatetraenoyl)-sn-glycerol + ATP = 1-O-hexadecyl-2-(5Z,8Z,11Z,14Z-eicosatetraenoyl)-sn-glycero-3-phosphate + ADP + H(+) [RHEA:40403]
  1-hexadecanoyl-2-(9Z-octadecenoyl)-sn-glycerol + ATP = 1-hexadecanoyl-2-(9Z-octadecenoyl)-sn-glycero-3-phosphate + ADP + H(+) [RHEA:43416]
  2-(9Z-octadecenoyl)-glycerol + ATP = 2-(9Z-octadecenoyl)-sn-glycero-3-phosphate + ADP + H(+) [RHEA:63328]
  1,2-dihexadecanoyl-sn-glycerol + ATP = 1,2-dihexadecanoyl-sn-glycero-3-phosphate + ADP + H(+) [RHEA:63324]
Member: diacylglycerol kinase (ATP) (EC 2.7.1.107); alkylglycerol kinase (EC 2.7.1.93). Genes: ENSSMRG00000005548.1 (A0A8D0BEZ8)
  1,2-di-(9Z-octadecenoyl)-sn-glycerol + ATP = 1,2-di-(9Z-octadecenoyl)-sn-glycero-3-phosphate + ADP + H(+) [RHEA:40327]
  a 1,2-diacyl-sn-glycerol + ATP = a 1,2-diacyl-sn-glycero-3-phosphate + ADP + H(+) [RHEA:10272]
  1-octadecanoyl-2-(5Z,8Z,11Z,14Z-eicosatetraenoyl)-sn-glycerol + ATP = 1-octadecanoyl-2-(5Z,8Z,11Z,14Z-eicosatetraenoyl)-sn-glycero-3-phosphate + ADP + H(+) [RHEA:40323]
  1,2-didecanoyl-sn-glycerol + ATP = 1,2-didecanoyl-sn-glycero-3-phosphate + ADP + H(+) [RHEA:43428]
  1-O-hexadecyl-sn-glycerol + ATP = 1-O-hexadecyl-sn-glycero-3-phosphate + ADP + H(+) [RHEA:41672]
  1-O-hexadecyl-2-acetyl-sn-glycerol + ATP = 1-O-hexadecyl-2-acetyl-sn-glycero-3-phosphate + ADP + H(+) [RHEA:41676]
  a 1-O-alkyl-sn-glycerol + ATP = a 1-O-alkyl-sn-glycero-3-phosphate + ADP + H(+) [RHEA:16937]
  1-O-alkyl-2-acyl-sn-glycerol + ATP = 1-O-alkyl-2-acyl-sn-glycero-3-phosphate + ADP + H(+) [RHEA:44072]
  1-O-hexadecyl-2-(9Z-octadecenoyl)-sn-glycerol + ATP = 1-O-hexadecyl-2-(9Z-octadecenoyl)-sn-glycero-3-phosphate + ADP + H(+) [RHEA:40407]
  1-O-hexadecyl-2-(5Z,8Z,11Z,14Z-eicosatetraenoyl)-sn-glycerol + ATP = 1-O-hexadecyl-2-(5Z,8Z,11Z,14Z-eicosatetraenoyl)-sn-glycero-3-phosphate + ADP + H(+) [RHEA:40403]
  1-hexadecanoyl-2-(9Z-octadecenoyl)-sn-glycerol + ATP = 1-hexadecanoyl-2-(9Z-octadecenoyl)-sn-glycero-3-phosphate + ADP + H(+) [RHEA:43416]
  1,2-di-(5Z,8Z,11Z,14Z)-eicosatetraenoyl-sn-glycerol + ATP = 1,2-di-(5Z,8Z,11Z,14Z)-eicosatetraenoyl-sn-glycero-3-phosphate + ADP + H(+) [RHEA:40351]
  1-eicosanoyl-2-(5Z,8Z,11Z,14Z)-eicosatetraenoyl-sn-glycerol + ATP = 1-eicosanoyl-2-(5Z,8Z,11Z,14Z)-eicosatetraenoyl-sn-glycero-3-phosphate + ADP + H(+) [RHEA:40331]
  1-hexadecanoyl-2-(5Z,8Z,11Z,14Z-eicosatetraenoyl)-sn-glycerol + ATP = 1-hexadecanoyl-2-(5Z,8Z,11Z,14Z-eicosatetraenoyl)-sn-glycero-3-phosphate + ADP + H(+) [RHEA:40335]
  1-(9Z-octadecenoyl)-2-hexadecanoyl-sn-glycerol + ATP = 1-(9Z)-octadecenoyl-2-hexadecanoyl-sn-glycero-3-phosphate + ADP + H(+) [RHEA:43420]
  1,2-ditetradecanoyl-sn-glycerol + ATP = 1,2-ditetradecanoyl-sn-glycero-3-phosphate + ADP + H(+) [RHEA:43444]
  1-octadecanoyl-2-(9Z-octadecenoyl)-sn-glycerol + ATP = 1-octadecanoyl-2-(9Z-octadecenoyl)-sn-glycero-3-phosphate + ADP + H(+) [RHEA:43424]
  1-octadecanoyl-2-(4Z,7Z,10Z,13Z,16Z,19Z-docosahexaenoyl)-sn-glycerol + ATP = 1-octadecanoyl-2-(4Z,7Z,10Z,13Z,16Z,19Z-docosahexaenoyl)-sn-glycero-3-phosphate + ADP + H(+) [RHEA:40359]
Member: diacylglycerol kinase (ATP) (EC 2.7.1.107); alkylglycerol kinase (EC 2.7.1.93). Genes: ENSSMRG00000005548.1 (A0A8D0BLE8)
  1,2-di-(9Z-octadecenoyl)-sn-glycerol + ATP = 1,2-di-(9Z-octadecenoyl)-sn-glycero-3-phosphate + ADP + H(+) [RHEA:40327]
  a 1,2-diacyl-sn-glycerol + ATP = a 1,2-diacyl-sn-glycero-3-phosphate + ADP + H(+) [RHEA:10272]
  1-octadecanoyl-2-(5Z,8Z,11Z,14Z-eicosatetraenoyl)-sn-glycerol + ATP = 1-octadecanoyl-2-(5Z,8Z,11Z,14Z-eicosatetraenoyl)-sn-glycero-3-phosphate + ADP + H(+) [RHEA:40323]
  1,2-didecanoyl-sn-glycerol + ATP = 1,2-didecanoyl-sn-glycero-3-phosphate + ADP + H(+) [RHEA:43428]
  1-O-hexadecyl-sn-glycerol + ATP = 1-O-hexadecyl-sn-glycero-3-phosphate + ADP + H(+) [RHEA:41672]
  1-O-hexadecyl-2-acetyl-sn-glycerol + ATP = 1-O-hexadecyl-2-acetyl-sn-glycero-3-phosphate + ADP + H(+) [RHEA:41676]
  1-O-alkyl-2-acyl-sn-glycerol + ATP = 1-O-alkyl-2-acyl-sn-glycero-3-phosphate + ADP + H(+) [RHEA:44072]
  a 1-O-alkyl-sn-glycerol + ATP = a 1-O-alkyl-sn-glycero-3-phosphate + ADP + H(+) [RHEA:16937]
  1-O-hexadecyl-2-(9Z-octadecenoyl)-sn-glycerol + ATP = 1-O-hexadecyl-2-(9Z-octadecenoyl)-sn-glycero-3-phosphate + ADP + H(+) [RHEA:40407]
  1-O-hexadecyl-2-(5Z,8Z,11Z,14Z-eicosatetraenoyl)-sn-glycerol + ATP = 1-O-hexadecyl-2-(5Z,8Z,11Z,14Z-eicosatetraenoyl)-sn-glycero-3-phosphate + ADP + H(+) [RHEA:40403]
  1-hexadecanoyl-2-(9Z-octadecenoyl)-sn-glycerol + ATP = 1-hexadecanoyl-2-(9Z-octadecenoyl)-sn-glycero-3-phosphate + ADP + H(+) [RHEA:43416]
  1-eicosanoyl-2-(5Z,8Z,11Z,14Z)-eicosatetraenoyl-sn-glycerol + ATP = 1-eicosanoyl-2-(5Z,8Z,11Z,14Z)-eicosatetraenoyl-sn-glycero-3-phosphate + ADP + H(+) [RHEA:40331]
  1,2-di-(5Z,8Z,11Z,14Z)-eicosatetraenoyl-sn-glycerol + ATP = 1,2-di-(5Z,8Z,11Z,14Z)-eicosatetraenoyl-sn-glycero-3-phosphate + ADP + H(+) [RHEA:40351]
  1-hexadecanoyl-2-(5Z,8Z,11Z,14Z-eicosatetraenoyl)-sn-glycerol + ATP = 1-hexadecanoyl-2-(5Z,8Z,11Z,14Z-eicosatetraenoyl)-sn-glycero-3-phosphate + ADP + H(+) [RHEA:40335]
  1-(9Z-octadecenoyl)-2-hexadecanoyl-sn-glycerol + ATP = 1-(9Z)-octadecenoyl-2-hexadecanoyl-sn-glycero-3-phosphate + ADP + H(+) [RHEA:43420]
  1-octadecanoyl-2-(9Z-octadecenoyl)-sn-glycerol + ATP = 1-octadecanoyl-2-(9Z-octadecenoyl)-sn-glycero-3-phosphate + ADP + H(+) [RHEA:43424]
  1,2-ditetradecanoyl-sn-glycerol + ATP = 1,2-ditetradecanoyl-sn-glycero-3-phosphate + ADP + H(+) [RHEA:43444]
  1-octadecanoyl-2-(4Z,7Z,10Z,13Z,16Z,19Z-docosahexaenoyl)-sn-glycerol + ATP = 1-octadecanoyl-2-(4Z,7Z,10Z,13Z,16Z,19Z-docosahexaenoyl)-sn-glycero-3-phosphate + ADP + H(+) [RHEA:40359]
Member: diacylglycerol kinase (ATP) (EC 2.7.1.107); ceramide kinase (EC 2.7.1.138); acylglycerol kinase (EC 2.7.1.94). Genes: ENSSMRG00000016014.1 (A0A8D0CGR7)
  1,2-di-(9Z-octadecenoyl)-sn-glycerol + ATP = 1,2-di-(9Z-octadecenoyl)-sn-glycero-3-phosphate + ADP + H(+) [RHEA:40327]
  a 1,2-diacyl-sn-glycerol + ATP = a 1,2-diacyl-sn-glycero-3-phosphate + ADP + H(+) [RHEA:10272]
  1-(9Z-octadecenoyl)-sn-glycerol + ATP = 1-(9Z-octadecenoyl)-sn-glycero-3-phosphate + ADP + H(+) [RHEA:41079]
  a 2-acylglycerol + ATP = a 2-acyl-sn-glycerol 3-phosphate + ADP + H(+) [RHEA:39847]
  a 1-acyl-sn-glycerol + ATP = a 1-acyl-sn-glycero-3-phosphate + ADP + H(+) [RHEA:33747]
  1-(5Z,8Z,11Z,14Z-eicosatetraenoyl)-sn-glycerol + ATP = 1-(5Z,8Z,11Z,14Z-eicosatetraenoyl)-sn-glycero-3-phosphate + ADP + H(+) [RHEA:43328]
  an N-acylsphing-4-enine + ATP = an N-acylsphing-4-enine 1-phosphate + ADP + H(+) [RHEA:17929]
  a monoacylglycerol + ATP = a monoacyl-sn-glycero-3-phosphate + ADP + H(+) [RHEA:19293]
  1-hexadecanoyl-sn-glycerol + ATP = 1-hexadecanoyl-sn-glycero-3-phosphate + ADP + H(+) [RHEA:43308]
  N-(hexanoyl)sphing-4-enine + ATP = N-hexanoylsphing-4-enine 1-phosphate + ADP + H(+) [RHEA:43312]
  2-(5Z,8Z,11Z,14Z-eicosatetraenoyl)-glycerol + ATP = 2-(5Z,8Z,11Z,14Z-eicosatetraenoyl)-sn-glycero-3-phosphate + ADP + H(+) [RHEA:43316]
